Organism: Halobiforma nitratireducens JCM 10879. Proteins placed by automatic annotation (unreviewed entries).

Sub-pathway: N-formimidoyl-L-glutamate from L-histidine
Step 1 of 3: histidine ammonia-lyase (EC 4.3.1.3). Genes: C446_09523 (M0LZ77)
  L-histidine = trans-urocanate + NH4(+) [RHEA:21232]
Step 2 of 3: urocanate hydratase (EC 4.2.1.49). Genes: hutU (C446_09543, M0M2X4)
  4-imidazolone-5-propanoate = trans-urocanate + H2O [RHEA:13101]
Step 3 of 3: imidazolonepropionase (EC 3.5.2.7). Genes: hutI (C446_09533, M0LZZ7)
  4-imidazolone-5-propanoate + H2O = N-formimidoyl-L-glutamate [RHEA:23660]

Pathway: L-histidine degradation into L-glutamate (amino-acid degradation) in Halobiforma nitratireducens JCM 10879.
